Two-component system - Kluyvera intermedia
KEGG pathway kie02020
Organism: Kluyvera intermedia (Prokaryotes > Bacteria > Enterobacteria > Kluyvera)
Genes are placed on KEGG's reference pathway by orthology. The organism may not use every step.
Class: Environmental Information Processing > Signal transduction

Two-component signal transduction systems enable bacteria to sense, respond, and adapt to changes in their environment or in their intracellular state. Each two-component system consists of a sensor protein-histidine kinase (HK) and a response regulator (RR). In the prototypical two-component pathway, the sensor HK phosphorylates its own conserved His residue in response to a signal(s) in the environment. Subsequently, the phosphoryl group of HK is transferred onto a specific Asp residue on the RR. The activated RR can then effect changes in cellular physiology, often by regulating gene expression. Two-component pathways thus often enable cells to sense and respond to stimuli by inducing changes in transcription.

## Interactions and regulation (reference wiring, genes placed by orthology)
- Key: -> activation, -| inhibition, => induced expression, =| repressed expression, --- binding, -+- dissociation, ..> indirect effect, -/- lost interaction, ... state change.
- Orthophosphate is linked to phoR_2/phoR_3 (relation type not given)
- phoR_2/phoR_3 -> phoB (phosphorylation)
- phoB => phoA
- Nitrate/Nitrite is linked to narX (relation type not given)
- narX -> narL (phosphorylation)
- narL =| frdA; frdB; frdC; frdD
- narL => narZ_2/narG_1; narY/narH; narJ_2/narJ_1; narV/narI; fdnH; fdnI
- Potassium cation is linked to envZ (relation type not given)
- envZ -> ompR (phosphorylation)
- ompR => ompC; ompF
- phoP => ail
- D-Glucose 6-phosphate is linked to uhpC (relation type not given)
- uhpC -> nreB
- nreB -> uhpA (phosphorylation)
- uhpA => uhpT
- rstB -> rstA (phosphorylation)
- cpxA -> yycF (phosphorylation)
- yycF => degP; mzrA
- mzrA -> envZ
- D-Glucose is linked to the complex of rcsC + rcsF (relation type not given)
- the complex of rcsC + rcsF -> rcsD (phosphorylation)
- rcsD -> the complex of rcsA + rcsB (phosphorylation)
- sdiA -> uvrY
- csrA => barA
- barA -> uvrY (phosphorylation)
- Fe3+ is linked to basS (relation type not given)
- basS -> basR_1 (phosphorylation)
- basR_1 => arnB_2
- Copper is linked to cusS_4 group (cusS_4, cusS_2, cusS_1, cusS_5, cusS_6, cusS_8) (relation type not given)
- cusS_4 group -> cusR_2 group (cusR_2, copR_1, cusR_1, copR_2, cusR_3, copR_3) (phosphorylation)
- cusR_2 group => cusC_1/cusC_6; cusF_1/cusF_2/cusF_3; cusB_1/cusB_2/cusB_3; cusA_2/cusA_3/cusA_4
- baeR => mdtD; acrB_1
- baeR =| mdtE; mdtC_3; mdtC_1
- L-Noradrenaline/L-Adrenaline -> qseC
- qseC -> basR_2 (phosphorylation)
- basR_2 => fliC; fliA; motA; flhD; flhC
- Potassium cation -> kdpD
- kdpD -> kdpE (phosphorylation)
- kdpE => NCTC12125_02286 [kdpA]/NCTC12125_02285 [kdpA]; kdpB_2; NCTC12125_02289 [kdpC]
- Ubiquinone/Menaquinone/2-Demethylmenaquinone -| arcB
- arcB -> arcA (phosphorylation)
- NCTC12125_02858 [glnD] -> glnB
- glnB -> glnL
- glnL -> glnG (phosphorylation)
- glnG => glnA
- Nitrogen is linked to glnL (relation type not given)
- L-Noradrenaline/L-Adrenaline is linked to qseC (relation type not given)
- qseC -> glrK (indirect effect)
- glrK -> the complex of qseF + NCTC12125_04421 [rpoN] (phosphorylation)
- the complex of aer group (aer, tsr_1, tsr_2, tar_1, trg, tap, tar_4) + cheW -> cheY; cheB; cheV (phosphorylation)
- cheB -| aer group (demethylation)
- cheR -> aer group (methylation)
- Citrate is linked to citA (relation type not given)
- citA -> citB (phosphorylation)
- citB => citC; citD; citE; citF; NCTC12125_04671 [citX]; NCTC12125_04672 [citG]
- Fumarate is linked to dcuS (relation type not given)
- dcuS -> dcuR (phosphorylation)
- flgM -| fliA

## Genes
- phoR_2 (NCTC12125_02653): Phosphate regulon sensor protein phoR [K07636; EC 2.7.13.3]
- phoR_3 (NCTC12125_02654): Phosphate regulon sensor protein phoR [K07636; EC 2.7.13.3]
- phoB (NCTC12125_02655): Phosphate regulon transcriptional regulatory protein phoB [K07657]
- phoA (NCTC12125_02668): Alkaline phosphatase precursor [K01077; EC 3.1.3.1]
- pstS (NCTC12125_03779): Phosphate-binding protein pstS precursor [K02040]
- phoP (NCTC12125_01765): Virulence transcriptional regulatory protein phoP [K07660]
- ail (NCTC12125_00698): Attachment invasion locus protein precursor [K07804]
- envZ (NCTC12125_04247): Osmolarity sensor protein EnvZ [K07638; EC 2.7.13.3]
- ompR (NCTC12125_04246): Transcriptional regulatory protein OmpR [K07659]
- ompC (NCTC12125_00441): Porin ompk36 [K09475]
- ompF (NCTC12125_02026): Porin OmpF [K09476]
- cpxA (NCTC12125_03692): Sensor protein CpxA [K07640; EC 2.7.13.3]
- yycF (NCTC12125_03691): Transcriptional regulatory protein YycF [K07662]
- mzrA (NCTC12125_04528): Modulator protein MzrA [K25864]
- rstB (NCTC12125_01454): Sensor protein RstB [K07639; EC 2.7.13.3]
- rstA (NCTC12125_01449): Transcriptional regulatory protein RstA [K07661]
- degP (NCTC12125_02863): Periplasmic serine endoprotease DegP precursor [K04771; EC 3.4.21.107]
- baeR (NCTC12125_00578): Transcriptional regulatory protein BaeR [K07664]
- mdtE (NCTC12125_00586): Multidrug resistance protein MdtE precursor [K07799]
- mdtC_3 (NCTC12125_00585): Multidrug transporter MdtC [K07788]
- mdtC_1 (NCTC12125_00583): Multidrug transporter MdtC [K07789]
- mdtD (NCTC12125_00582): Putative multidrug resistance protein MdtD [K18326]
- acrB_1 (NCTC12125_00257): Acriflavine resistance protein B [K18324]
- basS (NCTC12125_02204): Sensor protein BasS [K07643; EC 2.7.13.3]
- basR_1 (NCTC12125_02203): Transcriptional regulatory protein BasR [K07771]
- arnB_2 (NCTC12125_04153): UDP-4-amino-4-deoxy-L-arabinose--oxoglutarate aminotransferase [K07806; EC 2.6.1.87]
- cusS_4 (NCTC12125_04127): Sensor kinase CusS [K07644; EC 2.7.13.3]
- cusS_2 (NCTC12125_02768): Sensor kinase CusS [K07644; EC 2.7.13.3]
- cusS_1 (NCTC12125_00011): Sensor kinase CusS [K07644; EC 2.7.13.3]
- cusS_5 (NCTC12125_04149): Sensor kinase CusS [K07644; EC 2.7.13.3]
- cusS_6 (NCTC12125_04473): Sensor kinase CusS [K07644; EC 2.7.13.3]
- cusS_8 (NCTC12125_05080): Sensor kinase CusS [K07644; EC 2.7.13.3]
- cusR_2 (NCTC12125_04128): Transcriptional regulatory protein CusR [K07665]
- copR_1 (NCTC12125_02767): Transcriptional activator protein CopR [K07665]
- cusR_1 (NCTC12125_00010): Transcriptional regulatory protein CusR [K07665]
- copR_2 (NCTC12125_04148): Transcriptional activator protein CopR [K07665]
- cusR_3 (NCTC12125_04474): Transcriptional regulatory protein CusR [K07665]
- copR_3 (NCTC12125_05081): Transcriptional activator protein CopR [K07665]
- cusC_1 (NCTC12125_00009): Cation efflux system protein CusC precursor [K07796]
- cusC_6 (NCTC12125_04476): Cation efflux system protein CusC precursor [K07796]
- cusF_1 (NCTC12125_00008): Cation efflux system protein CusF precursor [K07810]
- cusF_2 (NCTC12125_04133): Cation efflux system protein CusF precursor [K07810]
- cusF_3 (NCTC12125_04477): Cation efflux system protein CusF precursor [K07810]
- cusB_1 (NCTC12125_00007): Cation efflux system protein CusB precursor [K07798]
- cusB_2 (NCTC12125_04134): Cation efflux system protein CusB precursor [K07798]
- cusB_3 (NCTC12125_04478): Cation efflux system protein CusB precursor [K07798]
- cusA_2 (NCTC12125_00006): Cation efflux system protein CusA [K07787]
- cusA_3 (NCTC12125_04136): Cation efflux system protein CusA [K07787]
- cusA_4 (NCTC12125_04479): Cation efflux system protein CusA [K07787]
- qseC (NCTC12125_04587): Sensor protein qseC [K07645; EC 2.7.13.3]
- basR_2 (NCTC12125_04588): Transcriptional regulatory protein BasR [K07666]
- flhD (NCTC12125_00835): Flagellar transcriptional regulator FlhD [K02403]
- flhC (NCTC12125_00836): Flagellar transcriptional regulator FlhC [K02402]
- fliC (NCTC12125_00742): Flagellin [K02406]
- fliA (NCTC12125_00743): Sigma-F factor [K02405]
- motA (NCTC12125_00837): Chemotaxis protein MotA [K02556]
- kdpD (NCTC12125_02290): Sensor protein KdpD [K07646; EC 2.7.13.3]
- kdpE (NCTC12125_02291): KDP operon transcriptional regulatory protein KdpE [K07667]
- NCTC12125_02286: potassium-transporting ATPase subunit A [K01546]
- NCTC12125_02285: potassium-transporting ATPase subunit A [K01546]
- kdpB_2 (NCTC12125_02288): Potassium-transporting ATPase B chain [K01547; EC 7.2.2.6]
- NCTC12125_02289: potassium-transporting ATPase subunit C [K01548]
- arcB (NCTC12125_04414): Aerobic respiration control sensor protein ArcB [K07648; EC 2.7.13.3]
- arcA (NCTC12125_03058): Dye resistance protein [K07773]
- dnaA (NCTC12125_03794): Chromosomal replication initiator protein DnaA [K02313]
- fepA (NCTC12125_02383): Enterobactin outer-membrane receptor [K19611]
- citA (NCTC12125_04663): Sensor histidine kinase CitA [K07700; EC 2.7.13.3]
- citB (NCTC12125_04662): Transcriptional regulatory protein CitB [K07702]
- citC (NCTC12125_04666): [Citrate [pro-3S]-lyase] ligase [K01910; EC 6.2.1.22]
- citD (NCTC12125_04667): Citrate lyase gamma chain [K01646]
- citE (NCTC12125_04668): Citrate lyase subunit beta [K01644; EC 4.1.3.34]
- citF (NCTC12125_04669): Citrate lyase alpha chain [K01643; EC 2.8.3.10]
- NCTC12125_04671: 2'-(5''-triphosphoribosyl)-3'-dephospho-CoA:apo-citrate lyase [K05964; EC 2.7.7.61]
- NCTC12125_04672: triphosphoribosyl-dephospho-CoA synthase [K05966; EC 2.4.2.52]
- dcuS (NCTC12125_00705): Sensor histidine kinase DcuS [K07701; EC 2.7.13.3]
- dcuR (NCTC12125_00704): Transcriptional regulatory protein dcuR [K07703]
- maeA (NCTC12125_01309): NAD-dependent malic enzyme [K00027; EC 1.1.1.38]
- narX (NCTC12125_01091): Nitrate/nitrite sensor protein narX [K07673; EC 2.7.13.3]
- narL (NCTC12125_01090): Nitrate/nitrite response regulator protein narL [K07684]
- narZ_2 (NCTC12125_01326): Respiratory nitrate reductase 2 alpha chain [K00370; EC 1.7.5.1, 1.7.99.-]
- narG_1 (NCTC12125_01094): Respiratory nitrate reductase 1 alpha chain [K00370; EC 1.7.5.1, 1.7.99.-]
- narY (NCTC12125_01327): Respiratory nitrate reductase 2 beta chain [K00371; EC 1.7.5.1, 1.7.99.-]
- narH (NCTC12125_01096): Respiratory nitrate reductase 1 beta chain [K00371; EC 1.7.5.1, 1.7.99.-]
- narV (NCTC12125_01329): Respiratory nitrate reductase 2 gamma chain [K00374; EC 1.7.5.1, 1.7.99.-]
- narI (NCTC12125_01098): Respiratory nitrate reductase 1 gamma chain [K00374; EC 1.7.5.1, 1.7.99.-]
- narJ_2 (NCTC12125_01328): Redox enzyme maturation protein NarJ [K00373]
- narJ_1 (NCTC12125_01097): Redox enzyme maturation protein NarJ [K00373]
- fdnH (NCTC12125_01316): Formate dehydrogenase-N subunit beta [K08349]
- fdnI (NCTC12125_01315): Formate dehydrogenase-N subunit gamma [K08350]
- frdA (NCTC12125_03320): Fumarate reductase flavoprotein subunit [K00244; EC 1.3.5.1]
- frdB (NCTC12125_03321): Fumarate reductase iron-sulfur subunit [K00245; EC 1.3.5.1]
- frdC (NCTC12125_03322): Fumarate reductase 15 kDa hydrophobic protein [K00246]
- frdD (NCTC12125_03323): Fumarate reductase 13 kDa hydrophobic protein [K00247]
- uhpC (NCTC12125_03824): Regulatory protein uhpC [K07783]
- nreB (NCTC12125_03823): Oxygen sensor histidine kinase nreB [K07675; EC 2.7.13.3]
- uhpA (NCTC12125_03822): Transcriptional regulatory protein uhpA [K07686]
- uhpT (NCTC12125_03825): Hexose phosphate transport protein [K07784]
- rcsF (NCTC12125_02827): outer membrane lipoprotein [K06080]
- rcsC (NCTC12125_00437): Sensor kinase protein RcsC [K07677; EC 2.7.13.3]
- rcsD (NCTC12125_00439): Sensor-like histidine kinase RcsD [K07676; EC 2.7.13.3]
- rcsA (NCTC12125_00722): Colanic acid capsular biosynthesis activation protein A [K07781]
- rcsB (NCTC12125_00438): Capsular synthesis regulator component B [K07687]
- barA (NCTC12125_04919): Signal transduction histidine-protein kinase BarA [K07678; EC 2.7.13.3]
- uvrY (NCTC12125_00806): Response regulator uvrY [K07689]
- sdiA (NCTC12125_00804): Regulatory protein SdiA [K07782]
- csrA (NCTC12125_05014): Carbon storage regulator [K03563]
- NCTC12125_01463: Uncharacterized secreted protein [K27078]
- fimC_2 (NCTC12125_03022): Chaperone protein fimC precursor [K07346]
- fimC_3 (NCTC12125_04624): Chaperone protein fimC precursor [K07346]
- htrE (NCTC12125_02897): Heat shock protein E [K07347]
- fimD_1 (NCTC12125_03021): Outer membrane usher protein fimD precursor [K07347]
- fimD_2 (NCTC12125_04625): Outer membrane usher protein fimD precursor [K07347]
- NCTC12125_02858: PII uridylyl-transferase [K00990; EC 2.7.7.59]
- glnB (NCTC12125_00171): Nitrogen regulatory protein P-II [K04751]
- glnL (NCTC12125_03725): Nitrogen regulation protein NR(II) [K07708; EC 2.7.13.3]
- glnG (NCTC12125_03726): Nitrogen regulation protein NR(I) [K07712]
- glnA (NCTC12125_03724): Glutamine synthetase [K01915; EC 6.3.1.2]
- thlA (NCTC12125_04809): Acetyl-CoA acetyltransferase [K00626; EC 2.3.1.9]
- dctA (NCTC12125_04037): Aerobic C4-dicarboxylate transport protein [K11103]
- NCTC12125_04421: RNA polymerase factor sigma-54 [K03092]
- glrK (NCTC12125_00168): Sensor histidine kinase GlrK [K07711; EC 2.7.13.3]
- qseF (NCTC12125_00170): Quorum-sensing regulator protein F [K07715]
- cheR (NCTC12125_00847): Chemotaxis protein methyltransferase [K00575; EC 2.1.1.80]
- tar_4 (NCTC12125_04602): Aspartate chemoreceptor protein [K03406]
- tsr_1 (NCTC12125_03108): Serine chemoreceptor protein [K05874]
- tsr_2 (NCTC12125_03268): Serine chemoreceptor protein [K05874]
- tar_1 (NCTC12125_00845): Aspartate chemoreceptor protein [K05875]
- trg (NCTC12125_01229): Ribose and galactose chemoreceptor protein [K05876]
- tap (NCTC12125_00846): Dipeptide chemoreceptor protein [K05877]
- aer (NCTC12125_04543): Aerotaxis receptor [K03776]
- cheW (NCTC12125_00842): Chemotaxis protein CheW [K03408]
- cheY (NCTC12125_00849): Chemotaxis protein CheY [K03413]
- cheB (NCTC12125_00848): Chemotaxis response regulator protein-glutamate methylesterase [K03412; EC 3.1.1.61, 3.5.1.44]
- cheV (NCTC12125_00415): Chemotaxis protein CheV [K03415]
- nifA (NCTC12125_03864): Nif-specific regulatory protein [K10943]
- artM_5 (NCTC12125_02328): Arginine transport ATP-binding protein ArtM [K10004; EC 7.4.2.1]
- gltK_2 (NCTC12125_02327): Glutamate/aspartate transport system permease protein gltK [K10002]
- gltK_1 (NCTC12125_02326): Glutamate/aspartate transport system permease protein gltK [K10003]
- crp (NCTC12125_04278): cAMP regulatory protein [K10914]
- glsA (NCTC12125_01279): Thermolabile glutaminase [K01425; EC 3.5.1.2]
- cydA_1 (NCTC12125_02259): Cytochrome d ubiquinol oxidase subunit 1 [K00425; EC 7.1.1.7]
- appC (NCTC12125_01253): Cytochrome bd-II oxidase subunit 1 [K00425; EC 7.1.1.7]
- cydB_2 (NCTC12125_02257): Cytochrome d ubiquinol oxidase subunit 2 [K00426; EC 7.1.1.7]
- cydB_1 (NCTC12125_01252): Cytochrome d ubiquinol oxidase subunit 2 [K00426; EC 7.1.1.7]
- ybgT (NCTC12125_02256): Predicted outer membrane lipoprotein [K00424; EC 7.1.1.7]
- tolC (NCTC12125_04570): Outer membrane protein tolC precursor [K12340]
- NCTC12125_00596: polysaccharide export protein Wza [K01991]
- wzb (NCTC12125_00597): Low molecular weight protein-tyrosine-phosphatase wzb [K25307; EC 3.1.3.48]
- wzc (NCTC12125_00598): Tyrosine-protein kinase wzc [K16692; EC 2.7.10.3]
- wecB (NCTC12125_03611): UDP-N-acetylglucosamine 2-epimerase [K01791; EC 5.1.3.14]
- ywqF (NCTC12125_03610): UDP-glucose 6-dehydrogenase ywqF [K02472; EC 1.1.1.336]
- pemB_2 (NCTC12125_01267): Pectinesterase B precursor [K01051; EC 3.1.1.11]
- ybhC (NCTC12125_02221): Putative acyl-CoA thioester hydrolase ybhC precursor [K01051; EC 3.1.1.11]
- fecI (NCTC12125_04065): Probable RNA polymerase sigma factor fecI [K23514]
- NCTC12125_04066: fec operon regulator FecR [K07165]
- flgM (NCTC12125_01831): Anti-sigma-28 factor [K02398]
